Organism: Ralstonia solanacearum IPO1609. Proteins placed by automatic annotation (unreviewed entries).

Sub-pathway: iminoaspartate from L-aspartate (oxidase route)
Step 1 of 1: L-aspartate oxidase (EC 1.4.3.16). Genes: nadB2 (RSIPO_03432, A0A7U7PQG5)
  L-aspartate + O2 = iminosuccinate + H2O2 [RHEA:25876]

Pathway: NAD(+) biosynthesis (cofactor biosynthesis) in Ralstonia solanacearum IPO1609.
